One subsystem of EMBL GEMs Nostoc piscinale CENA21, a genome-scale metabolic model of Nostoc piscinale CENA21: 63 reactions and 56 genes.
The model file names no subsystems; reactions are grouped by the subsystem or pathway that their identifiers have in BiGG, VMH, KEGG or MetaCyc, so a group may be only a fragment of its pathway.

reaction | equation | compartment | EC | gene rule | PMID
5-dehydro-D-gluconate reductase | 5-Dehydro-D-gluconate + H+ + NADPH ⇌ D-Gluconate + NADP+ | cytosol | 1.1.1.69 | WP_062296102.1 | -
Gluconokinase | ATP + D-Gluconate → 6-Phospho-D-gluconate + ADP + H+ | cytosol | 2.7.1.12 | WP_062289723.1 | -
N-acetylmuramate 6-phosphate hydrolase | N-acetylmuramate 6-phosphate + H2O → N-Acetyl-D-glucosamine 6-phosphate + D-Lactate | cytosol | 4.2.1.126 | WP_062295332.1 | -
N-acetylglucosamine-6-phosphate deacetylase | N-Acetyl-D-glucosamine 6-phosphate + H2O → Acetate + D-Glucosamine 6-phosphate | cytosol | 3.5.1.25 | WP_062294422.1 | -
N-acetylmannosamine 6-phosphate epimerase | N-Acetyl-D-mannosamine 6-phosphate ⇌ N-Acetyl-D-glucosamine 6-phosphate | cytosol | 5.1.3.9 | WP_062295380.1 | -
Adenosine hydrolase | Adenosine + H2O → Adenine + D-Ribose | cytosol | 3.2.2.8 | WP_062294238.1 | -
Ribokinase | ATP + D-Ribose → ADP + H+ + Alpha-D-Ribose 5-phosphate | cytosol | 2.7.1.15 | WP_062294240.1 | -
Phosphopentomutase | Alpha-D-Ribose 1-phosphate ⇌ Alpha-D-Ribose 5-phosphate | cytosol | 5.4.2, 5.4.2.2, 5.4.2.7 | WP_062292033.1 or WP_062295061.1 | -
Alcohol dehydrogenase (glycerol) | D-Glyceraldehyde + H+ + NADH ⇌ Glycerol + NAD+ | cytosol | 1.1.1.72 | WP_062287509.1 | -
Glycerol dehydrogenase | Glycerol + NAD+ → Dihydroxyacetone + H+ + NADH | cytosol | 1.1.1.6 | WP_062297722.1 | -
Glycerol kinase | ATP + Glycerol → ADP + Glycerol 3-phosphate + H+ | cytosol | 2.7.1.30 | WP_062297809.1 | -
Aldehyde dehydrogenase (phenylacetaldehyde, NAD) | H2O + NAD+ + Phenylacetaldehyde ⇌ 2 H+ + NADH + Phenylacetic acid | cytosol | 1.2.1.5 | - | -
Phenylacetate-CoA ligase | ATP + CoA + Phenylacetic acid → AMP + Phenylacetyl-CoA + Diphosphate | cytosol | 6.2.1.30 | WP_062292349.1 | -
Aldehyde dehydrogenase (butanal, NAD) | Butanal + H2O + NAD+ → Butyrate (n-C4:0) + 2 H+ + NADH | cytosol | - | WP_062294876.1 | -
Allantoate amidohydrolase | Allantoate + 2 H+ + 2 H2O → CO2 + 2 Ammonium + (-)-Ureidoglycolate | cytosol | 3.5.3.9 | - | -
N-acetyl-D-mannosamine kinase | N-Acetyl-D-mannosamine + ATP → N-Acetyl-D-mannosamine 6-phosphate + ADP + H+ | cytosol | 2.7.1.60 | - | -
L-fucose isomerase | D Arabinose ⇌ D-Ribulose | cytosol | 5.3.1.3 | WP_062295290.1 | -
L-arabinose isomerase | L-Arabinose ⇌ L-Ribulose | cytosol | 5.3.1.4 | - | -
L-ribulokinase (L-ribulose) | ATP + L-Ribulose → ADP + H+ + L-Ribulose 5-phosphate | cytosol | 2.7.1.16 | - | -
L-ribulose-phosphate 4-epimerase | L-Ribulose 5-phosphate ⇌ D-Xylulose 5-phosphate | cytosol | 5.1.3.4 | WP_062297415.1 | -
Arginine deiminase | L-Arginine + H2O → L-Citrulline + Ammonium | cytosol | 3.5.3.6 | WP_062290812.1 | -
3,5-cyclic-nucleotide phosphodiesterase | H2O + Cyclic diguanosine monophosphate → H+ + 5-Phosphoguanylyl(3->5)guanosine | cytosol | - | WP_062289731.1 or WP_062292177.1 or WP_062293004.1 or WP_062294337.1 or WP_062295159.1 or WP_062295277.1 or WP_062296589.1 or WP_062296866.1 or WP_062297756.1 or WP_062297791.1 | -
Cytidine hydrolase | Cytidine + H2O → Cytosine + D-Ribose | cytosol | 3.2.2.8 | WP_062294238.1 | -
D-galactose 1-phosphatase | Alpha-D-Galactose 1-phosphate + H2O → D-Galactose + Phosphate | periplasm | 3.1.3.94 | WP_062297363.1 | -
A-galactosidase (melibiose) | H2O + Melibiose → D-Galactose + D-Glucose | cytosol | 3.2.1.22 | - | -
Galactokinase | ATP + D-Galactose ⇌ ADP + Alpha-D-Galactose 1-phosphate + H+ | cytosol | 2.7.1.6 | WP_062290975.1 | -
UDPglucose--hexose-1-phosphate uridylyltransferase | Alpha-D-Galactose 1-phosphate + UDPglucose ⇌ D-Glucose 1-phosphate + UDPgalactose | cytosol | 2.7.7.12 | - | -
Phosphoglucomutase | D-Glucose 1-phosphate ⇌ D-Glucose 6-phosphate | cytosol | 5.4.2.5 | WP_062292033.1 or WP_062295061.1 or WP_062295116.1 | -
UDPglucose 4-epimerase | UDPglucose ⇌ UDPgalactose | cytosol | 5.1.3.2 | WP_062287191.1 or WP_062291010.1 or WP_062292705.1 or WP_062293580.1 or WP_062296194.1 or WP_062297573.1 or WP_062297729.1 | -
Galactitol-1-phosphate dehydrogenase | Galactitol 1-phosphate + NAD+ ⇌ H+ + NADH + D-Tagatose 6-phosphate | cytosol | 1.1.1.251, 1.1.1. | - | -
Phosphofructokinase | ATP + D-Tagatose 6-phosphate → ADP + H+ + D-Tagatose 1,6-biphosphate | cytosol | 2.7.1.56 | WP_062295204.1 | -
Tagatose-bisphosphate aldolase | D-Tagatose 1,6-biphosphate ⇌ Dihydroxyacetone phosphate + Glyceraldehyde 3-phosphate | cytosol | 4.1.2.40 | - | -
Hydroxypyruvate isomerase | Hydroxypyruvate ⇌ 2-Hydroxy-3-oxopropanoate | cytosol | 5.3.1.22 | - | -
Hydroxypyruvate reductase (NADH) | H+ + Hydroxypyruvate + NADH → (R)-Glycerate + NAD+ | cytosol | 1.1.1.81 | WP_062294450.1 | -
Ketoinositol reductase | Myo-Inositol + NADP+ ⇌ H+ + NADPH + 2-Inosose | cytosol | - | - | -
Lactaldehyde dehydrogenase | H2O + L-Lactaldehyde + NAD+ → 2 H+ + L-Lactate + NADH | cytosol | 1.2.1.22 | WP_062287509.1 or WP_062294876.1 or WP_062295284.1 | -
Lacaldehyde reductase (S-propane-1,2-diol forming) | H+ + L-Lactaldehyde + NADH ⇌ (S)-Propane-1,2-diol + NAD+ | cytosol | 1.1.1.77 | - | -
Maltodextrin glucosidase (maltoheptaose) | H2O + Maltoheptaose → D-Glucose + Maltohexaose | cytosol | 3.2.1.20 | WP_062295676.1 | -
Maltodextrin glucosidase (maltohexaose) | H2O + Maltohexaose → D-Glucose + Maltopentaose | cytosol | 3.2.1.20 | WP_062295676.1 | -
Maltodextrin glucosidase (maltopentaose) | H2O + Maltopentaose → D-Glucose + Maltotetraose | cytosol | 3.2.1.74 | WP_062295676.1 | -
Maltodextrin glucosidase (maltotetraose) | H2O + Maltotetraose → D-Glucose + Maltotriose | cytosol | - | WP_062295676.1 | -
Maltodextrin glucosidase (maltotriose) | H2O + Maltotriose → D-Glucose + Maltose | cytosol | 3.2.1.20 | WP_062295676.1 | -
Maltooligosyltrehalose synthase (maltotetraose) | Maltotetraose → Maltosyltrehalose | cytosol | - | WP_062287917.1 | -
Maltooligosyltrehalose trehalohydrolase (maltosyltrehalose) | H2O + Maltosyltrehalose → Maltose + Trehalose | cytosol | - | WP_062287920.1 | -
Alpha,alpha-trehalase | H2O + Trehalose → 2 D-Glucose | cytosol | 3.2.1.28 | WP_062287913.1 | -
Maltooligosyltrehalose synthase (maltopentaose) | Maltopentaose → Maltotriosyltrehalose | cytosol | - | WP_062287917.1 | -
Maltooligosyltrehalose trehalohydrolase (maltotriosyltrehalose) | H2O + Maltotriosyltrehalose → Maltotriose + Trehalose | cytosol | - | WP_062287920.1 | -
Maltooligosyltrehalose synthase (maltohexaose) | Maltohexaose → Maltotetraosyltrehalose | cytosol | - | WP_062287917.1 | -
Maltooligosyltrehalose trehalohydrolase (maltotetraosyltrehalose) | H2O + Maltotetraosyltrehalose → Maltotetraose + Trehalose | cytosol | - | WP_062287920.1 | -
Methylmalonyl-CoA mutase | Succinyl-CoA → (S)-Methylmalonyl-CoA | cytosol | - | - | -
Maltooligosyltrehalose synthase (maltoheptaose) | Maltoheptaose → Maltopentaosyltrehalose | cytosol | - | WP_062287917.1 | -
Maltooligosyltrehalose trehalohydrolase (maltopentaosyltrehalose) | H2O + Maltopentaosyltrehalose → Maltopentaose + Trehalose | cytosol | - | WP_062287920.1 | -
Phosphoglycolate phosphatase | 2-Phosphoglycolate + H2O → Glycolate + Phosphate | cytosol | 3.1.3.18 | WP_062295155.1 or WP_062296549.1 | -
Phosphomannomutase | D-Mannose 1-phosphate ⇌ D-Mannose 6-phosphate | cytosol | 5.4.2.8 | WP_062287789.1 or WP_062292033.1 or WP_062294483.1 | -
Mannose-6-phosphate isomerase | D-Mannose 6-phosphate ⇌ D-Fructose 6-phosphate | cytosol | 5.3.1.8 | WP_062296819.1 or WP_062297062.1 or WP_062297341.1 | -
Sorbitol-6-phosphate dehydrogenase | NAD+ + D-Sorbitol 6-phosphate ⇌ D-Fructose 6-phosphate + H+ + NADH | cytosol | 1.1.1.140 | WP_062294826.1 | -
Phosphopentomutase 2 (deoxyribose) | 2-Deoxy-D-ribose 1-phosphate ⇌ 2-Deoxy-D-ribose 5-phosphate | cytosol | 5.4.2.7 | - | -
Deoxyribose-phosphate aldolase | 2-Deoxy-D-ribose 5-phosphate → Acetaldehyde + Glyceraldehyde 3-phosphate | cytosol | 4.1.2.4 | WP_062291662.1 | -
Aldehyde dehydrogenase (acetaldehyde, NAD) | Acetaldehyde + H2O + NAD+ → Acetate + 2 H+ + NADH | cytosol | 1.2.1.5 | WP_062291797.1 or WP_062294876.1 | -
Sucrose hydrolyzing enzyme | H2O + Sucrose → D-Fructose + D-Glucose | cytosol | 3.2.1.48 | - | -
Hexokinase (D-fructose:ATP) | ATP + D-Fructose → ADP + D-Fructose 6-phosphate + H+ | cytosol | 2.7.1.4 | WP_062294890.1 | -
Taurine dioxygenase | 2-Oxoglutarate + O2 + Taurine → Aminoacetaldehyde + CO2 + H+ + Sulfite + Succinate | cytosol | 1.14.11.17 | WP_062297872.1 | -
Uridine hydrolase | H2O + Uridine → D-Ribose + Uracil | cytosol | 3.2.2.3 | WP_062294238.1 | -

Subsystem: Alternate Carbon Metabolism